Protoheme biosynthesis in Adlercreutzia caecimuris B7

Class: Porphyrin-containing compound metabolism. Proteins placed by automatic annotation (unreviewed entries).

Member: coproporphyrin ferrochelatase (EC 4.99.1.9). Genes: cpfC (C811_00505, R9L1D0)
  Fe-coproporphyrin III + 2 H(+) = coproporphyrin III + Fe(2+) [RHEA:49572]
